Organism: Bacillus mesophilus. Proteins placed by automatic annotation (unreviewed entries).

Sub-pathway: D-glyceraldehyde 3-phosphate and glycerone phosphate from D-glucose
Step 2 of 4: glucose-6-phosphate isomerase (EC 5.3.1.9). Genes: pgi (G4D63_09985, A0A6M0Q6T3)
  alpha-D-glucose 6-phosphate = beta-D-fructose 6-phosphate [RHEA:11816]
Step 3 of 4: 6-phosphofructokinase (EC 2.7.1.11). Genes: pfkA (G4D63_09025, A0A6M0Q9Z4)
  beta-D-fructose 6-phosphate + ATP = beta-D-fructose 1,6-bisphosphate + ADP + H(+) [RHEA:16109]

Sub-pathway: D-glyceraldehyde 3-phosphate from glycerone phosphate
Step 1 of 1: triose-phosphate isomerase (EC 5.3.1.1). Genes: tpiA (G4D63_10650, A0A6M0Q771)
  D-glyceraldehyde 3-phosphate = dihydroxyacetone phosphate [RHEA:18585]

Sub-pathway: pyruvate from D-glyceraldehyde 3-phosphate
Step 2 of 5: phosphoglycerate kinase (EC 2.7.2.3). Genes: pgk (G4D63_10655, A0A6M0Q778)
  (2R)-3-phosphoglycerate + ATP = (2R)-3-phospho-glyceroyl phosphate + ADP [RHEA:14801]
Step 3 of 5: phosphoglycerate mutase (2,3-diphosphoglycerate-dependent) (EC 5.4.2.11); phosphoglycerate mutase (2,3-diphosphoglycerate-independent) (EC 5.4.2.12). Genes: gpmI (G4D63_10645, A0A6M0Q7C3)
  (2R)-2-phosphoglycerate = (2R)-3-phosphoglycerate [RHEA:15901]
Step 4 of 5: phosphopyruvate hydratase (EC 4.2.1.11). Genes: eno (G4D63_10640, A0A6M0Q764)
  (2R)-2-phosphoglycerate = phosphoenolpyruvate + H2O [RHEA:10164]
Step 5 of 5: pyruvate kinase (EC 2.7.1.40). Genes: pyk (G4D63_09020, A0A6M0Q6F5)
  pyruvate + ATP = phosphoenolpyruvate + ADP + H(+) [RHEA:18157]

Pathway: glycolysis (carbohydrate degradation) in Bacillus mesophilus.
